Gluconeogenesis in Thermobrachium celere DSM 8682

Class: Carbohydrate biosynthesis. Proteins placed by automatic annotation (unreviewed entries).

Member: glucose-6-phosphate isomerase (EC 5.3.1.9). Genes: pgi (TCEL_00792, R7RUT9)
  alpha-D-glucose 6-phosphate = beta-D-fructose 6-phosphate [RHEA:11816]
Member: triose-phosphate isomerase (EC 5.3.1.1). Genes: tpiA (TCEL_00700, R7RRI2)
  D-glyceraldehyde 3-phosphate = dihydroxyacetone phosphate [RHEA:18585]
Member: phosphoenolpyruvate carboxykinase (ATP) (EC 4.1.1.49). Genes: pckA (TCEL_01721, R7RNN5)
  oxaloacetate + ATP = phosphoenolpyruvate + ADP + CO2 [RHEA:18617]
Member: L-serine ammonia-lyase (EC 4.3.1.17). Genes: TCEL_01482 (R7RQL5)
  L-serine = pyruvate + NH4(+) [RHEA:19169]
